Pathway: Sulfur metabolism - Agrobacterium arsenijevicii
KEGG pathway aars00920
Organism: Agrobacterium arsenijevicii (Prokaryotes > Bacteria > Alphaproteobacteria > Agrobacterium)
Projected from a reference pathway through KEGG orthologs, so not all of it need apply to this organism.
Only part of this genome's gene assignments is listed here.
Class: Metabolism > Energy metabolism

Sulfur is an essential element for life and the metabolism of organic sulfur compounds plays an important role in the global sulfur cycle. Sulfur occurs in various oxidation states ranging from +6 in sulfate to -2 in sulfide (H2S). Sulfate reduction can occur in both an energy consuming assimilatory pathway and an energy producing dissimilatory pathway. The assimilatory pathway, which is found in a wide range of organisms, produces reduced sulfur compounds for the biosynthesis of S-containing amino acids and does not lead to direct excretion of sulfide. In the dissimilatory pathway, which is restricted to obligatory anaerobic bacterial and archaeal lineages, sulfate (or sulfur) is the terminal electron acceptor of the respiratory chain producing large quantities of inorganic sulfide. Both pathways start from the activation of sulfate by reaction with ATP to form adenylyl sulfate (APS). In the assimilatory pathway APS is converted to 3'-phosphoadenylyl sulfate (PAPS) and then reduced to sulfite, and sulfite is further reduced to sulfide by the assimilatory sulfite reductase. In the dissimilatory pathway APS is directly reduced to sulfite, and sulfite is further reduced to sulfide by the dissimilatory sulfite reductase. The capacity for oxidation of sulfur is quite widespread among bacteria and archaea, comprising phototrophs and chemolithoautotrophs. The SOX (sulfur-oxidation) system is a well-known sulfur oxidation pathway and is found in both photosynthetic and non-photosynthetic sulfur-oxidizing bacteria. Green sulfur bacteria and purple sulfur bacteria carry out anoxygenic photosynthesis with reduced sulfur compounds such as sulfide and elemental sulfur, as well as thiosulfate (in some species with the SOX system), as the electron donor for photoautotrophic growth. In some chemolithoautotrophic sulfur oxidizers (such as Thiobacillus denitrificans), it has been suggested that dissimilatory sulfur reduction enzymes operate in the reverse direction, forming a sulfur oxidation pathway from sulfite to APS and then to sulfate.

## Reactions
  Sulfate <=> Adenylyl sulfate. ATP + Sulfate <=> Diphosphate + Adenylyl sulfate (R00529, EC 2.7.7.4). Catalysed by sulfate adenylyltransferase subunit 1: cysN (AB1J11_002265); sulfate adenylyltransferase subunit 2: cysD (AB1J11_002270).
  L-Serine => O-Acetyl-L-serine. L-Serine + Acetyl-CoA <=> O-Acetyl-L-serine + CoA (R00586, EC 2.3.1.30). Catalysed by serine O-acetyltransferase: cysE (AB1J11_006375).
  3'-Phosphoadenylyl sulfate => Adenylyl sulfate. 3'-Phosphoadenylyl sulfate + H2O <=> Adenylyl sulfate + Orthophosphate (R00508, EC 3.1.3.7). Catalysed by 3'(2'), 5'-bisphosphate nucleotidase: cysQ (AB1J11_010440).

## Other genes on the map
  cysP (AB1J11_016010): sulfate/thiosulfate transport system substrate-binding protein [K02048]
